Naphthalene degradation - Mesorhizobium erdmanii
KEGG pathway merd00626
Organism: Mesorhizobium erdmanii (Prokaryotes > Bacteria > Alphaproteobacteria > Mesorhizobium)
Genes are placed on KEGG's reference pathway by orthology. The organism may not use every step.
Class: Metabolism > Xenobiotics biodegradation and metabolism

Reactions
  1-Hydroxymethylnaphthalene => 1-Naphthaldehyde. 1-Hydroxymethylnaphthalene + NAD+ <=> 1-Naphthaldehyde + NADH + H+ (R06917, EC 1.1.1.1). Catalysed by alcohol dehydrogenase: EB233_17725; S-(hydroxymethyl)glutathione dehydrogenase / alcohol dehydrogenase: EB233_18460; alcohol dehydrogenase, propanol-preferring: EB233_08710.
  (2-Naphthyl)methanol => 2-Naphthaldehyde. (2-Naphthyl)methanol + NAD+ <=> 2-Naphthaldehyde + NADH + H+ (R06927, EC 1.1.1.1). Catalysed by alcohol dehydrogenase: EB233_17725; S-(hydroxymethyl)glutathione dehydrogenase / alcohol dehydrogenase: EB233_18460; alcohol dehydrogenase, propanol-preferring: EB233_08710.
